Organism: Amborella trichopoda
Source: MapMan bin assignment (PLAZA 5.0)

Genes assigned to this bin (1):
- ATR0767G249

MapMan bin: RNA processing > RNA modification > tRNA methylation > TRM6-TRM61 tRNA adenosine-methyltransferase complex > component TRM6
Identifier: 16.5.7.1.2
Parent bin: RNA processing > RNA modification > tRNA methylation > TRM6-TRM61 tRNA adenosine-methyltransferase complex
